Arginine and proline metabolism in Flavobacteria bacterium BBFL7
Subsystem of Flavobacteria_sp._BBFL7_SEED_model (yw595/SEED), a genome-scale metabolic model of Flavobacteria bacterium BBFL7. It holds 13 reactions and 11 genes.
The model file names no subsystems; reactions are grouped by the subsystem or pathway that their identifiers have in BiGG, VMH, KEGG or MetaCyc, so a group may be only a fragment of its pathway.

1. L-Arginine carboxy-lyase (rxn00405), EC 4.1.1.19
   L-Arginine + H+ → CO2 + Agmatine  (cytosol)
   Genes: peg.2739

2. Agmatine amidinohydrolase (rxn00858), EC 3.5.3.11
   H2O + Agmatine ⇌ Urea + Putrescine  (cytosol)
   Genes: peg.2738

3. 4-aminobutanal:NAD+ 1-oxidoreductase (rxn01851), EC 1.2.1.3
   H2O + NAD + 4-Aminobutanal ⇌ NADH + 2 H+ + GABA  (cytosol)
   Genes: peg.1056

4. 4-Aminobutyraldehyde:NAD+ oxidoreductase (rxn01459), EC 1.2.1.3
   H2O + NADP + 4-Aminobutanal ⇌ NADPH + 2 H+ + GABA  (cytosol)
   Genes: peg.1056

5. Urea-1-carboxylate amidohydrolase (rxn00002), EC 3.5.1.54
   H2O + 3 H+ + Allophanate → 2 CO2 + 2 NH3  (cytosol)
   Genes: peg.540

6. N2-Acetyl-L-ornithine:2-oxoglutarate aminotransferase (rxn01637), EC 2.6.1.11
   2-Oxoglutarate + N-Acetylornithine ⇌ L-Glutamate + 2-Acetamido-5-oxopentanoate  (cytosol)
   Genes: peg.1607

7. L-Ornithine:2-oxo-acid aminotransferase (rxn00467), EC 2.6.1.13
   2-Oxoglutarate + Ornithine ⇌ L-Glutamate + L-Glutamate5-semialdehyde  (cytosol)
   Genes: peg.856

8. L-Glutamate 5-semialdehyde:NAD+ oxidoreductase (rxn00183), EC 1.5.1.12
   H2O + NAD + L-Glutamate5-semialdehyde ⇌ NADH + L-Glutamate + 2 H+  (cytosol)
   Genes: peg.1904

9. L-glutamate 5-semialdehyde dehydratase (spontaneous) (rxn02374)
   L-Glutamate5-semialdehyde → H2O + H+ + 1-Pyrroline-5-carboxylate  (cytosol)
   Genes: none (spontaneous)

10. N2-Acetyl-L-ornithine amidohydrolase (rxn00469), EC 3.5.1.16
   H2O + N-Acetylornithine ⇌ Acetate + Ornithine  (cytosol)
   Genes: peg.1604

11. Carbamoyl-phosphate:L-ornithine carbamoyltransferase (rxn01019), EC 2.1.3.3
   Ornithine + Carbamoylphosphate ⇌ Phosphate + 2 H+ + Citrulline  (cytosol)
   Genes: peg.1606

12. ATP:N-acetyl-L-glutamate 5-phosphotransferase (rxn01917), EC 2.7.2.8
   ATP + H+ + N-Acetyl-L-glutamate ⇌ ADP + n-acetylglutamyl-phosphate  (cytosol)
   Genes: peg.1605

13. N-Acetyl-L-glutamate-5-semialdehyde:NADP+ 5-oxidoreductase (rxn02465), EC 1.2.1.38
   NADPH + n-acetylglutamyl-phosphate → NADP + Phosphate + 2-Acetamido-5-oxopentanoate  (cytosol)
   Genes: peg.1608